RNA biosynthesis > transcriptional regulation > AHL transcription factor superfamily > clade-A transcription factor (AHL)
Physcomitrium patens, MapMan bin assignment (MapMan store resource 542)

Identifier: 15.5.8.1
Parent bin: RNA biosynthesis > transcriptional regulation > AHL transcription factor superfamily

Genes assigned to this bin (6):
- pp3c2_3980v3.1
- pp3c2_33890v3.1
- pp3c1_5460v3.1
- pp3c10_8330v3.1
- pp3c14_8650v3.1
- pp3c1_35220v3.1
